Monoterpene biosynthesis

Organism: Nelumbo nucifera
Source: Plant Reactome R-NNU-1119274; GO: monoterpene biosynthetic process (GO:0043693)

Inferred computationally, by protein orthology, from the curated rice pathway; names of forms and residue numbers follow that pathway's proteins.

Parent pathway: Secondary metabolism

Steps:

Reaction 1: (-)-(4S)-limonene synthase (plastid)
Inputs: GPP
Outputs: (-)-limonene + PPi
Takes place in: plastid stroma
Enzyme or catalyst: Homologues of exostosin family protein (LOC_OS01G01780.1), (4S)-limonene synthase activity (EC 4.2.3.16)
Where:
  GPP = geranyl diphosphate
  (-)-limonene = (4S)-limonene
  Homologues of exostosin family protein (LOC_OS01G01780.1) = any of NNU_21387-RA, NNU_26100-RA, NNU_18341-RA, NNU_14442-RA, NNU_12699-RA, NNU_15076-RA

Genes (6): NNU_12699-RA, NNU_14442-RA, NNU_15076-RA, NNU_18341-RA, NNU_21387-RA, NNU_26100-RA